EMBL GEMs Halomonas muralis DSM 14789: Purine and Pyrimidine Biosynthesis
Organism: Halomonas muralis DSM 14789
20 reactions and 21 genes.
The model file names no subsystems; reactions are grouped by the subsystem or pathway that their identifiers have in BiGG, VMH, KEGG or MetaCyc, so a group may be only a fragment of its pathway.

- L-Aspartate + GTP + IMP -> N6-(1,2-Dicarboxyethyl)-AMP + GDP + 2 H+ + Phosphate in the cytosol. Adenylosuccinate synthase (EC 6.3.4.4), encoded by WP_089730183.1.
- N6-(1,2-Dicarboxyethyl)-AMP <-> AMP + Fumarate in the cytosol. Adenylsuccinate lyase (EC 4.3.2.2), encoded by WP_089724619.1.
- (S)-2-[5-Amino-1-(5-phospho-D-ribosyl)imidazole-4-carboxamido]succinate <-> 5-Amino-1-(5-Phospho-D-ribosyl)imidazole-4-carboxamide + Fumarate in the cytosol. Adenylosuccinate lyase (EC 4.3.2.2), encoded by WP_089724619.1.
- 10-Formyltetrahydrofolate + 5-Amino-1-(5-Phospho-D-ribosyl)imidazole-4-carboxamide <-> 5-Formamido-1-(5-phospho-D-ribosyl)imidazole-4-carboxamide + 5,6,7,8-Tetrahydrofolate in the cytosol. Phosphoribosylaminoimidazolecarboxamide formyltransferase (EC 2.1.2.3), encoded by WP_089729028.1.
- H2O + IMP <-> 5-Formamido-1-(5-phospho-D-ribosyl)imidazole-4-carboxamide in the cytosol. IMP cyclohydrolase (EC 3.5.4.10), encoded by WP_089729028.1.
- 10-Formyltetrahydrofolate + N1-(5-Phospho-D-ribosyl)glycinamide <-> N2-Formyl-N1-(5-phospho-D-ribosyl)glycinamide + H+ + 5,6,7,8-Tetrahydrofolate in the cytosol. Phosphoribosylglycinamide formyltransferase (EC 2.1.2.2), encoded by WP_089724998.1.
- ATP + N2-Formyl-N1-(5-phospho-D-ribosyl)glycinamide + L-Glutamine + H2O -> ADP + 2-(Formamido)-N1-(5-phospho-D-ribosyl)acetamidine + L-Glutamate + H+ + Phosphate in the cytosol. Phosphoribosylformylglycinamidine synthase (EC 6.3.5.3), encoded by WP_089726868.1 or WP_089727488.1.
- ATP + 2-(Formamido)-N1-(5-phospho-D-ribosyl)acetamidine -> ADP + 5-amino-1-(5-phospho-D-ribosyl)imidazole + 2 H+ + Phosphate in the cytosol. Phosphoribosylaminoimidazole synthase (EC 6.3.3.1), encoded by WP_089725000.1.
- L-Aspartate + Carbamoyl phosphate -> N-Carbamoyl-L-aspartate + H+ + Phosphate in the cytosol. Aspartate carbamoyltransferase (EC 2.1.3.2), encoded by WP_089727991.1.
- (S)-Dihydroorotate + H2O <-> N-Carbamoyl-L-aspartate + H+ in the cytosol. Dihydroorotase (EC 3.5.2.3), encoded by WP_089727789.1.
- ATP + L-Glutamine + H2O + UTP -> ADP + CTP + L-Glutamate + 2 H+ + Phosphate in the cytosol. CTP synthase (glutamine) (EC 6.3.4.2), encoded by WP_089727318.1.
- (S)-Dihydroorotate + O2 -> Hydrogen peroxide + Orotate in the cytosol. Dihydoorotic acid dehydrogenase  irreversible (EC 1.3.99.11), encoded by WP_089724654.1.
- Orotidine 5'-phosphate + Diphosphate <-> Orotate + 5-Phospho-alpha-D-ribose 1-diphosphate in the cytosol. Orotate phosphoribosyltransferase (EC 2.4.2.10), encoded by WP_089727761.1.
- L-Glutamine + H2O + 5-Phospho-alpha-D-ribose 1-diphosphate -> L-Glutamate + Diphosphate + 5-Phospho-beta-D-ribosylamine in the cytosol. Glutamine phosphoribosyldiphosphate amidotransferase (EC 2.4.2.14), encoded by WP_089729297.1.
- ATP + Glycine + 5-Phospho-beta-D-ribosylamine <-> ADP + N1-(5-Phospho-D-ribosyl)glycinamide + H+ + Phosphate in the cytosol. Phosphoribosylglycinamide synthase (EC 6.3.4.13), encoded by WP_089726748.1.
- H2O + IMP + NAD+ -> H+ + NADH + Xanthosine 5'-phosphate in the cytosol. IMP dehydrogenase (EC 1.1.1.205), encoded by WP_089725034.1 or WP_089727160.1.
- ATP + Ammonium + Xanthosine 5'-phosphate -> AMP + GMP + 2 H+ + Diphosphate in the cytosol. GMP synthase (EC 6.3.5.2), encoded by WP_089730097.1 or WP_089730418.1.
- ATP + L-Glutamine + H2O + Xanthosine 5'-phosphate -> AMP + L-Glutamate + GMP + 2 H+ + Diphosphate in the cytosol. GMP synthase (EC 6.3.5.2), encoded by WP_089727158.1 or WP_089730097.1 or WP_089730418.1.
- H+ + Orotidine 5'-phosphate -> CO2 + UMP in the cytosol. Orotidine-5'-phosphate decarboxylase (EC 4.1.1.23), encoded by WP_089724891.1.
- 5-amino-1-(5-phospho-D-ribosyl)imidazole-4-carboxylate + L-Aspartate + ATP -> (S)-2-[5-Amino-1-(5-phospho-D-ribosyl)imidazole-4-carboxamido]succinate + ADP + H+ + Phosphate in the cytosol. Phosphoribosylaminoimidazolesuccinocarboxamide synthase (EC 6.3.2.6), encoded by WP_089727417.1.